One subsystem of 2494702.15 (emmamglass/ProbioticsAndWomensHealth), a genome-scale metabolic model of Enterobacter huaxiensis: 36 reactions and 96 genes.
The model file names no subsystems; reactions are grouped by the subsystem or pathway that their identifiers have in BiGG, VMH, KEGG or MetaCyc, so a group may be only a fragment of its pathway.
Gene identifiers with a prefix, such as bco:Bcell_0229, appear to be sequence matches in KEGG and can belong to other species.

1. 2-Phospho-D-glycerate 2,3-phosphomutase, EC 5.4.2.1, 5.4.2.11, 5.4.2.12
   3-Phosphoglycerate <-> 2-Phospho-D-glycerate  (cytosol)
   Genes: bco:Bcell_0229 or eas:Entas_1227 or enx:NI40_000590 or enc:ECL_00808

2. 14-3-2-protein, EC 4.2.1.11
   2-Phospho-D-glycerate <-> H2O + Phosphoenolpyruvate  (cytosol)
   Genes: pfla:Pflav_081640 or ecan:CWI88_04590

3. ATP:pyruvate 2-O-phosphotransferase, EC 2.7.1.40
   ADP + Phosphoenolpyruvate + H+ <-> ATP + Pyruvate  (cytosol)
   Genes: eclz:LI64_13035 or eas:Entas_1786

4. pyruvate dehydrogenase E1 component alpha subunit, EC 1.2.4.1, 2.2.1.6, 4.1.1.1
   Pyruvate + TPP + H+ -> CO2 + 2-Hydroxyethyl-ThPP  (cytosol)
   Genes: eau:DI57_19215 or laz:A8A57_03780 or eclz:LI64_03685 or ern:BFV67_05330 or ebg:FAI37_10715 or eau:DI57_19220 or ecle:ECNIH2_00640 or eau:DI57_18320 or ecan:CWI88_18570 or rub:GBA63_11955 or msa:Mycsm_04004

5. 2-(alpha-Hydroxyethyl)thiamine diphosphate:lipoamide, EC 1.2.4.1
   Lipoamide + 2-Hydroxyethyl-ThPP <-> TPP + S-Acetyldihydrolipoamide  (cytosol)
   Genes: laz:A8A57_03780

6. DIHYDLIPACETRANS-RXN, EC 2.3.1.12
   Dihydrolipoamide + Acetyl-CoA <-> CoA + S-Acetyldihydrolipoamide  (cytosol)
   Genes: echg:FY206_04425

7. pyruvate synthase, EC 1.2.7.-, 1.2.7.1
   CoA + Pyruvate + 2 Oxidizedferredoxin <-> CO2 + Acetyl-CoA + H+ + 2 Reducedferredoxin  (cytosol)
   Genes: ecan:CWI88_10945

8. Acetate--Coa Ligase (Adp-Forming), EC 6.2.1.13
   ATP + CoA + Acetate <-> ADP + Phosphate + Acetyl-CoA  (cytosol)
   Genes: tag:Tagg_0726

9. Gtp:Oxaloacetate Carboxy-Lyase (Adding Gtp;Phosphoenolpyruvate-Forming), EC 4.1.1.32
   Oxaloacetate + GTP <-> CO2 + GDP + Phosphoenolpyruvate  (cytosol)
   Genes: tbz:BK011_03200

10. ATP:oxaloacetate carboxy-lyase (transphosphorylating), EC 4.1.1.49
   ATP + Oxaloacetate <-> ADP + CO2 + Phosphoenolpyruvate  (cytosol)
   Genes: ern:BFV67_20505

11. Phosphoglucomutase, EC 5.4.2.2, 5.4.2.5
   Glucose-1-phosphate <-> D-glucose-6-phosphate  (cytosol)
   Genes: stur:STURON_00823 or eclo:ENC_20380

12. Glucose-6-Phosphate Isomerase, EC 5.1.3.15, 5.3.1.9
   D-glucose-6-phosphate <-> beta-D-Glucose 6-phosphate  (cytosol)
   Genes: ecls:LI67_009950 or slm:BIZ42_09255 or ecle:ECNIH2_04315 or enx:NI40_001150 or vei:Veis_4222 or eclz:LI64_03470

13. Salicin 6-phosphate glucohydrolase, EC 3.2.1.86
   Salicin-6P + H2O <-> Saligenin + beta-D-Glucose 6-phosphate  (cytosol)
   Genes: enx:NI40_000190 or rox:BV494_15875 or eclz:LI64_17105 or exf:BFV63_17280 or sof:NCTC11214_02786 or ecle:ECNIH2_09695 or echg:FY206_08170 or lef:LJPFL01_3396 or eas:Entas_2901 or eas:Entas_3202

14. Arbutin 6-phosphate glucohydrolase, EC 3.2.1.86
   Arbutin-6P + H2O <-> Quinol + beta-D-Glucose 6-phosphate  (cytosol)
   Genes: enx:NI40_000190 or rox:BV494_15875 or eclz:LI64_17105 or exf:BFV63_17280 or sof:NCTC11214_02786 or ecle:ECNIH2_09695 or echg:FY206_08170 or lef:LJPFL01_3396 or eas:Entas_2901 or eas:Entas_3202

15. Glucokinase, EC 2.7.1.1, 2.7.1.2
   ATP + beta-D-Glucose <-> ADP + H+ + beta-D-Glucose 6-phosphate  (cytosol)
   Genes: aon:DEH84_11885 or byi:BYI23_A007240 or eas:Entas_3127 or pmo:Pmob_0855 or pbh:AAW51_3022 or fmo:C4N19_01680 or brh:RBRH_01407 or myl:C3E77_01360 or rdp:RD2015_3675 or pmar:B0X71_13555

16. Glucose-6-Phosphate Isomerase, EC 5.3.1.9
   beta-D-Glucose 6-phosphate <-> D-fructose-6-phosphate  (cytosol)
   Genes: ecle:ECNIH2_04315 or enx:NI40_001150 or vei:Veis_4222 or eclz:LI64_03470

17. ALCOHOL-DEHYDROG-RXN, EC 1.1.1.1, 1.1.1.71
   Ethanol + NAD <-> Acetaldehyde + NADH + H+  (cytosol)
   Genes: eclx:LI66_22400 or reh:H16_B0517 or trb:HB776_05105 or gfe:Gferi_05060 or exf:BFV63_11390 or echg:FY206_13910 or acac:EYQ97_13520 or eclz:LI64_11740 or hya:HY04AAS1_1631 or reh:H16_B1699

18. Aldehyde Dehydrogenase, Putative / Antiquitin, Putative, EC 1.2.1.3, 1.2.1.4, 1.2.1.5
   H2O + NADP + Acetaldehyde <-> NADPH + Acetate + 2 H+  (cytosol)
   Genes: ecle:ECNIH2_22650

19. Acetyl-Coa Synthetase, EC 6.2.1.1
   ATP + CoA + Acetate -> PPi + AMP + Acetyl-CoA + H+  (cytosol)
   Genes: elg:BH714_19215 or hyb:Q5W_03760 or lok:Loa_02491

20. Aldehyde Dehydrogenase, Putative (Aldh), EC 1.2.1.3, 1.2.1.5
   H2O + NAD + Acetaldehyde <-> NADH + Acetate + 2 H+  (cytosol)
   Genes: eau:DI57_15715

21. Protein-N(pai)-phosphohistidine:sugar N(pai)-phosphotransferase, EC 2.7.1.69
   Ursin + Protein N-pros-phosphohistidine <-> Arbutin-6P + Protein histidine  (cytosol)
   Genes: eln:NRG857_13285 or enc:ECL_03747 or enx:NI40_017430

22. Protein-N(pai)-phosphohistidine:sugar N(pai)-phosphotransferase, EC 2.7.1.69
   Protein N-pros-phosphohistidine + ALPHA-D-GLUCOSE <-> Protein histidine + 6-O-phosphonato-alpha-D-glucopyranose  (cytosol)
   Genes: eec:EcWSU1_01695 or eau:DI57_02745 or ecln:ECNIH4_03200 or enc:ECL_03747 or ecan:CWI88_12670 or eclz:LI64_05495 or enc:ECL_02642

23. Protein-N(pai)-phosphohistidine:sugar N(pai)-phosphotransferase, EC 2.7.1.69
   Salicin + Protein N-pros-phosphohistidine <-> Salicin-6P + Protein histidine  (cytosol)
   Genes: eln:NRG857_13285 or enc:ECL_03747 or enx:NI40_017430

24. ATP:alpha-D-glucose 6-phosphotransferase, EC 2.7.1.1, 2.7.1.2
   ATP + ALPHA-D-GLUCOSE <-> ADP + H+ + 6-O-phosphonato-alpha-D-glucopyranose  (cytosol)
   Genes: aon:DEH84_11885 or byi:BYI23_A007240 or eas:Entas_3127 or pmo:Pmob_0855 or pbh:AAW51_3022 or fmo:C4N19_01680 or brh:RBRH_01407 or myl:C3E77_01360 or rdp:RD2015_3675 or pmar:B0X71_13555

25. RXN-6182, EC 5.3.1.9
   6-O-phosphonato-alpha-D-glucopyranose <-> 6-O-phosphonato-beta-D-fructofuranose  (cytosol)
   Genes: ecle:ECNIH2_04315 or enx:NI40_001150 or vei:Veis_4222 or eclz:LI64_03470

26. 6-phosphofructokinase, EC 2.7.1.11
   ATP + 6-O-phosphonato-beta-D-fructofuranose <-> 1,6-di-O-phosphonato-beta-D-fructofuranose + ADP + H+  (cytosol)
   Genes: lni:CWR52_03055 or ecan:CWI88_22285

27. 1,6-Diphosphofructose aldolase, EC 4.1.2.13
   1,6-di-O-phosphonato-beta-D-fructofuranose <-> Glycerone-phosphate + Glyceraldehyde3-phosphate  (cytosol)
   Genes: ecan:CWI88_07650 or eau:DI57_16820 or eas:Entas_3602 or dov:DSCO28_33870

28. Triosephosphate Isomerase, EC 5.3.1.1
   Glyceraldehyde3-phosphate <-> Glycerone-phosphate  (cytosol)
   Genes: eclz:LI64_21375

29. 3-phosphoglyceraldehyde dehydrogenase, EC 1.2.1.12, 1.2.1.59
   NAD + Phosphate + Glyceraldehyde3-phosphate <-> NADH + H+ + 1,3-Bisphospho-D-glycerate  (cytosol)
   Genes: lax:APT61_13280 or elg:BH714_09280 or ecan:CWI88_11970

30. 3-PGK, EC 2.7.2.3
   ATP + 3-Phosphoglycerate <-> ADP + 1,3-Bisphospho-D-glycerate  (cytosol)
   Genes: lew:DAI21_08795 or dsd:GD606_04755

31. D-fructose 1,6-diphosphatase, EC 3.1.3.11
   H2O + 1,6-di-O-phosphonato-beta-D-fructofuranose <-> Phosphate + 6-O-phosphonato-beta-D-fructofuranose  (cytosol)
   Genes: echg:FY206_24010 or ecli:ECNIH5_17835 or ecli:ECNIH5_02535

32. Itp:Oxaloacetate Carboxy-Lyase (Adding Itp; Phosphoenolpyruvate-Forming), EC 4.1.1.32
   Oxaloacetate + ITP -> CO2 + Phosphoenolpyruvate + IDP  (cytosol)
   Genes: tbz:BK011_03200

33. Ethanol:Cytochrome C Oxidoreductase, EC 1.1.2.8
   Pyrroloquinoline-quinone + Ethanol -> Acetaldehyde + PQQH2  (cytosol)
   Genes: sus:Acid_3122

34. Aldose 1-epimerase, EC 5.1.3.3
   D-Glucose <-> beta-D-Glucose  (cytosol)
   Genes: ebg:FAI37_00010

35. Alpha-D-Glucose-1-Phosphate Phosphohydrolase, EC 3.1.3.10
   H2O + Glucose-1-phosphate -> Phosphate + ALPHA-D-GLUCOSE  (cytosol)
   Genes: esh:C1N69_22715 or ecli:ECNIH5_07800

36. Enzyme N6-(Dihydrolipoyl)Lysine:Nad+ Oxidoreductase; Dihydrolipoyl Dehydrogenase, EC 1.8.1.4
   NAD + Dihydrolipoamide-E <-> Enzyme N6-(lipoyl)lysine + NADH + H+  (cytosol)
   Genes: lee:DVA44_20020

Subsystem: Glycolysis / Gluconeogenesis